FMN biosynthesis in Penicillium oxalicum 114-2

Class: Cofactor biosynthesis. Proteins placed by automatic annotation (unreviewed entries).

Sub-pathway: FMN from riboflavin (ATP route)
Step 1 of 1: riboflavin kinase (EC 2.7.1.26). Genes: PDE_03609 (S8ARL7)
  riboflavin + ATP = FMN + ADP + H(+) [RHEA:14357]
